Agmatine biosynthesis in Marchantia polymorpha subsp. ruderalis

Class: Amine and polyamine biosynthesis. Proteins placed by automatic annotation (unreviewed entries).

Sub-pathway: agmatine from L-arginine
Step 1 of 1: arginine decarboxylase (EC 4.1.1.19). Genes: AXG93_3348s1140 (A0A176VRG0)
  L-arginine + H(+) = agmatine + CO2 [RHEA:17641]
